# RNA biosynthesis > RNA polymerase II-dependent transcription > MEDIATOR transcription co-activator complex

Organism: Arabidopsis thaliana
Source: MapMan bin assignment (Mercator4 X4, Ensembl Plants 39)

RNA biosynthesis > RNA polymerase II-dependent transcription > MEDIATOR transcription co-activator complex > head module (13):
AT3G52860, MED19A, MED6, AT5G20170, AT1G16430, AT2G28020, AT1G01810, MED22B, AT4G09070, AT5G63480, AT3G01435, AT2G28230, AT5G19480

RNA biosynthesis > RNA polymerase II-dependent transcription > MEDIATOR transcription co-activator complex > middle module (8):
- AT1G29580 (mediator of RNA polymerase II transcription subunit)
- MED10A (Mediator complex, subunit Med10)
- AT1G26665 (Mediator complex, subunit Med10)
- AT5G03500 (Mediator complex, subunit Med7)
- MED9 (mediator of RNA polymerase II transcription subunit-like protein)
- AT5G03220 (Mediator complex, subunit Med7)
- MED31 (SOH1 family protein)
- AT5G02850 (hydroxyproline-rich glycoprotein family protein)

RNA biosynthesis > RNA polymerase II-dependent transcription > MEDIATOR transcription co-activator complex > tail module (10):
AT1G15770, AT1G23230, AT2G10440, AT3G09180, MED32, NRB4, REF4, RFR1, SFR6, SWP

RNA biosynthesis > RNA polymerase II-dependent transcription > MEDIATOR transcription co-activator complex > kinase module (5):
- AT5G48630 (Cyclin family protein)
- AT5G48640 (Cyclin family protein)
- CCT (RNA polymerase II transcription mediator)
- CDKE;1 (cyclin-dependent kinase E;1)
- GCT (RNA polymerase II transcription mediator)

RNA biosynthesis > RNA polymerase II-dependent transcription > MEDIATOR transcription co-activator complex > other (4):
AT3G10820, AT5G05140, PFT1, RECQL2

Identifier: 15.3.6
Parent bin: RNA biosynthesis > RNA polymerase II-dependent transcription
Child terms with annotated genes: RNA biosynthesis > RNA polymerase II-dependent transcription > MEDIATOR transcription co-activator complex > head module (13); RNA biosynthesis > RNA polymerase II-dependent transcription > MEDIATOR transcription co-activator complex > middle module (8); RNA biosynthesis > RNA polymerase II-dependent transcription > MEDIATOR transcription co-activator complex > tail module (10); RNA biosynthesis > RNA polymerase II-dependent transcription > MEDIATOR transcription co-activator complex > kinase module (5); RNA biosynthesis > RNA polymerase II-dependent transcription > MEDIATOR transcription co-activator complex > other (4)
